Organism: Heterorhabditis bacteriophora. Proteins placed by automatic annotation (unreviewed entries).

Member: UDP-glucose--hexose-1-phosphate uridylyltransferase (EC 2.7.7.12). Genes: A0A1I7W744
  alpha-D-galactose 1-phosphate + UDP-alpha-D-glucose = alpha-D-glucose 1-phosphate + UDP-alpha-D-galactose [RHEA:13989]
Member: UDP-glucose 4-epimerase (EC 5.1.3.2); UDP-N-acetylglucosamine 4-epimerase (EC 5.1.3.7). Genes: A0A1I7XP44
  UDP-alpha-D-glucose = UDP-alpha-D-galactose [RHEA:22168]
  UDP-N-acetyl-alpha-D-glucosamine = UDP-N-acetyl-alpha-D-galactosamine [RHEA:20517]
Member: aldose 1-epimerase (EC 5.1.3.3). Genes: A0A1I7XNG9
  alpha-D-galactose = beta-D-galactose [RHEA:28675]

Pathway: galactose metabolism (carbohydrate metabolism) in Heterorhabditis bacteriophora.
